DUMP biosynthesis in Pedobacter steynii

Class: Pyrimidine metabolism. Proteins placed by automatic annotation (unreviewed entries).

Sub-pathway: dUMP from dCTP (dUTP route)
Step 2 of 2: dUTP diphosphatase (EC 3.6.1.23). Genes: dut (BFS30_07065, A0A1D7QE77), dut (SAMN05421820_105237, A0A1G9WPF7)
  dUTP + H2O = dUMP + diphosphate + H(+) [RHEA:10248]
